Organism: Secale cereale
Source: MapMan bin assignment (PLAZA 5.0)

Serine decarboxylase (4):
GWHGASIY043327, GWHGASIY035215, GWHGASIY008750, GWHGASIY013772

Kinase (1):
GWHGASIY026200

CTP:phosphorylethanolamine cytidylyltransferase (4):
GWHGASIY019376, GWHGASIY016685, GWHGASIY025458, GWHGASIY019380

Aminoalcohol phosphotransferase (2):
GWHGASIY020988 GWHGASIY030814

MapMan bin: Lipid metabolism > glycerolipid biosynthesis > phosphatidylethanolamine > CDP-ethanolamine pathway
Identifier: 5.2.4.1
Parent bin: Lipid metabolism > glycerolipid biosynthesis > phosphatidylethanolamine
Child terms with annotated genes: Lipid metabolism > glycerolipid biosynthesis > phosphatidylethanolamine > CDP-ethanolamine pathway > serine decarboxylase (4); Lipid metabolism > glycerolipid biosynthesis > phosphatidylethanolamine > CDP-ethanolamine pathway > ethanolamine kinase (1); Lipid metabolism > glycerolipid biosynthesis > phosphatidylethanolamine > CDP-ethanolamine pathway > CTP:phosphorylethanolamine cytidylyltransferase (4); Lipid metabolism > glycerolipid biosynthesis > phosphatidylethanolamine > CDP-ethanolamine pathway > aminoalcohol phosphotransferase (2)
